One subsystem of Lelliottia_amnigena_S34_bc34__testmultiplegenomes_RAST_fbamodel_SEED_model (TheMEMOLab/SalmonMicrobialGenomeAtlas_SMGA), a genome-scale metabolic model of Lelliottia amnigena: 8 reactions and 24 genes.
The model file names no subsystems; reactions are grouped by the subsystem or pathway that their identifiers have in BiGG, VMH, KEGG or MetaCyc, so a group may be only a fragment of its pathway.

reaction | equation | compartment | EC | gene rule | PMID
gamma-L-Glutamyl-L-cysteine:glycine ligase (ADP-forming) | ATP + Glycine + gamma-Glutamylcysteine => ADP + Phosphate + GSH + H+ | cytosol_0 | 6.3.2.3 | Lelliottia_amnigena_S34_bc34__testmultiplegenomes.RAST.CDS.3755 | -
gamma-L-Glutamyl-L-cysteinyl-glycine:spermidine amidase | H2O + Glutathionylspermidine <=> GSH + Spermidine | cytosol_0 | 3.5.1.-, 3.5.1.78 | Lelliottia_amnigena_S34_bc34__testmultiplegenomes.RAST.CDS.3839 | -
Glutathione:hydrogen-peroxide oxidoreductase | H2O2 + 2 GSH => 2 H2O + Oxidized glutathione | cytosol_0 | 1.11.1.9 | Lelliottia_amnigena_S34_bc34__testmultiplegenomes.RAST.CDS.2793 or Lelliottia_amnigena_S34_bc34__testmultiplegenomes.RAST.CDS.1045 | -
glutathione:NADP+ oxidoreductase | NADP + 2 GSH <=> NADPH + H+ + Oxidized glutathione | cytosol_0 | 1.6.4.2, 1.8.1.7 | Lelliottia_amnigena_S34_bc34__testmultiplegenomes.RAST.CDS.4490 | -
glutathione gamma glutamylaminopeptidase | H2O + GSH <=> L-Glutamate + Cys-Gly | cytosol_0 | 2.3.2.2, 3.4.19.13 | Lelliottia_amnigena_S34_bc34__testmultiplegenomes.RAST.CDS.5810 or Lelliottia_amnigena_S34_bc34__testmultiplegenomes.RAST.CDS.4407 or Lelliottia_amnigena_S34_bc34__testmultiplegenomes.RAST.CDS.4406 or Lelliottia_amnigena_S34_bc34__testmultiplegenomes.RAST.CDS.4409 or Lelliottia_amnigena_S34_bc34__testmultiplegenomes.RAST.CDS.5811 or Lelliottia_amnigena_S34_bc34__testmultiplegenomes.RAST.CDS.4408 | -
L-Glutamate:L-cysteine gamma-ligase (ADP-forming) | ATP + L-Glutamate + L-Cysteine => ADP + Phosphate + H+ + gamma-Glutamylcysteine | cytosol_0 | 6.3.2.2 | Lelliottia_amnigena_S34_bc34__testmultiplegenomes.RAST.CDS.3478 or Lelliottia_amnigena_S34_bc34__testmultiplegenomes.RAST.CDS.3479 | -
L cysteinylglycine dipeptidase | H2O + Cys-Gly <=> Glycine + L-Cysteine | cytosol_0 | 3.4.11.1, 3.4.11.2, 3.4.11.23 | (Lelliottia_amnigena_S34_bc34__testmultiplegenomes.RAST.CDS.653 or Lelliottia_amnigena_S34_bc34__testmultiplegenomes.RAST.CDS.654 or Lelliottia_amnigena_S34_bc34__testmultiplegenomes.RAST.CDS.5758) or Lelliottia_amnigena_S34_bc34__testmultiplegenomes.RAST.CDS.454 or Lelliottia_amnigena_S34_bc34__testmultiplegenomes.RAST.CDS.587 or (Lelliottia_amnigena_S34_bc34__testmultiplegenomes.RAST.CDS.3144 or Lelliottia_amnigena_S34_bc34__testmultiplegenomes.RAST.CDS.4121 or Lelliottia_amnigena_S34_bc34__testmultiplegenomes.RAST.CDS.4122 or Lelliottia_amnigena_S34_bc34__testmultiplegenomes.RAST.CDS.3143) or Lelliottia_amnigena_S34_bc34__testmultiplegenomes.RAST.CDS.454 or (Lelliottia_amnigena_S34_bc34__testmultiplegenomes.RAST.CDS.3214 or Lelliottia_amnigena_S34_bc34__testmultiplegenomes.RAST.CDS.3215) | -
gamma-L-Glutamyl-L-cysteinyl-glycine:spermidine ligase (ADP-forming) | ATP + GSH + Spermidine => ADP + Phosphate + H+ + Glutathionylspermidine | cytosol_0 | 6.3.1.8, 6.3.1.9 | Lelliottia_amnigena_S34_bc34__testmultiplegenomes.RAST.CDS.3839 | -

Genes: Lelliottia_amnigena_S34_bc34__testmultiplegenomes.RAST.CDS.3755, Lelliottia_amnigena_S34_bc34__testmultiplegenomes.RAST.CDS.3478, Lelliottia_amnigena_S34_bc34__testmultiplegenomes.RAST.CDS.3479, Lelliottia_amnigena_S34_bc34__testmultiplegenomes.RAST.CDS.3839, Lelliottia_amnigena_S34_bc34__testmultiplegenomes.RAST.CDS.653, Lelliottia_amnigena_S34_bc34__testmultiplegenomes.RAST.CDS.654, Lelliottia_amnigena_S34_bc34__testmultiplegenomes.RAST.CDS.5758, Lelliottia_amnigena_S34_bc34__testmultiplegenomes.RAST.CDS.454, Lelliottia_amnigena_S34_bc34__testmultiplegenomes.RAST.CDS.587, Lelliottia_amnigena_S34_bc34__testmultiplegenomes.RAST.CDS.3144, Lelliottia_amnigena_S34_bc34__testmultiplegenomes.RAST.CDS.4121, Lelliottia_amnigena_S34_bc34__testmultiplegenomes.RAST.CDS.4122, Lelliottia_amnigena_S34_bc34__testmultiplegenomes.RAST.CDS.3143, Lelliottia_amnigena_S34_bc34__testmultiplegenomes.RAST.CDS.3214, Lelliottia_amnigena_S34_bc34__testmultiplegenomes.RAST.CDS.3215, Lelliottia_amnigena_S34_bc34__testmultiplegenomes.RAST.CDS.2793, Lelliottia_amnigena_S34_bc34__testmultiplegenomes.RAST.CDS.1045, Lelliottia_amnigena_S34_bc34__testmultiplegenomes.RAST.CDS.5810, Lelliottia_amnigena_S34_bc34__testmultiplegenomes.RAST.CDS.4407, Lelliottia_amnigena_S34_bc34__testmultiplegenomes.RAST.CDS.4406, Lelliottia_amnigena_S34_bc34__testmultiplegenomes.RAST.CDS.4409, Lelliottia_amnigena_S34_bc34__testmultiplegenomes.RAST.CDS.5811, Lelliottia_amnigena_S34_bc34__testmultiplegenomes.RAST.CDS.4408, Lelliottia_amnigena_S34_bc34__testmultiplegenomes.RAST.CDS.4490

Subsystem: Glutathione metabolism